MapMan bin: Protein modification > acetylation > NatA/NatE N-terminal acetylase complexes > shared auxiliary component NAA15
Species: Cucumis sativus
Database: MapMan bin assignment (MapMan store resource 536)
Identifier: 18.2.1.3
Parent bin: Protein modification > acetylation > NatA/NatE N-terminal acetylase complexes

Genes assigned to this bin (1):
- csav3_7g032990
